DTTP biosynthesis in Flavobacterium fluviale

Class: Pyrimidine metabolism. Proteins placed by automatic annotation (unreviewed entries).

Member: thymidylate synthase (EC 2.1.1.45). Genes: thyA (HYN86_06820, A0A344LQY5)
  dUMP + (6R)-5,10-methylene-5,6,7,8-tetrahydrofolate = 7,8-dihydrofolate + dTMP [RHEA:12104]
